Glutamine biosynthesis in Acetomicrobium mobile DSM 13181

Genome GCF_000266925.1 (Synergistota); 2 of 6 orthologous groups present.

- GdhA, Glutamate dehydrogenase (COG0334; EC 1.4.1.2;EC 1.4.1.4): ANAMO_RS00515 (WP_014806016.1, 354 aa), ANAMO_RS06395 (WP_041459784.1, 107 aa), ANAMO_RS10095 (WP_041459829.1, 425 aa)
- GltD, NADPH-dependent glutamate synthase small chain (COG0493; EC 1.4.1.13): ANAMO_RS00125 (WP_014805939.1, 1044 aa), ANAMO_RS00910 (WP_014806094.1, 668 aa), ANAMO_RS05250 (WP_014806913.1, 736 aa), ANAMO_RS07380 (WP_014807326.1, 1071 aa), ANAMO_RS08525 (WP_014807543.1, 417 aa)
Not found in this genome: GlnA (COG0174), GltB1 (COG0067), GltB2 (COG0069), GltB3 (COG0070)
